Organism: Ostreococcus lucimarinus
Source: MapMan bin assignment (Mercator4 X4, Ensembl Plants 39)

Genes assigned to this bin (2):
- OSTLU_24771 (hypothetical protein)
- OSTLU_46103 (hypothetical protein)

MapMan bin: Protein biosynthesis > aminoacyl-tRNA synthetase activities > threonine-tRNA ligase
Identifier: 17.2.19
Parent bin: Protein biosynthesis > aminoacyl-tRNA synthetase activities
